MapMan bin: RNA processing > RNA surveillance > exosome complex > associated co-factor activities > SUPERKILLER (SKI) regulation complex > associated EXO9 interaction GTPase (SKI7)
Species: Ceratophyllum demersum
Database: MapMan bin assignment (PLAZA 5.0)
Identifier: 16.4.1.2.6.4
Parent bin: RNA processing > RNA surveillance > exosome complex > associated co-factor activities > SUPERKILLER (SKI) regulation complex

Genes assigned to this bin (1):
- CDE03G0365
